One subsystem of EMBL GEMs Deinococcus wulumuqiensis R13, a genome-scale metabolic model of Deinococcus wulumuqiensis R13: 6 reactions and 5 genes.
The model file names no subsystems; reactions are grouped by the subsystem or pathway that their identifiers have in BiGG, VMH, KEGG or MetaCyc, so a group may be only a fragment of its pathway.

1. Acetyl CoA C acyltransferase  decanoyl CoA, EC 2.3.1.16
   Acetyl-CoA + Decanoyl CoA ⇌ 3-Oxododecanoyl-CoA + Coenzyme A  (cytosol)
   Genes: WP_025567255.1

2. Acetyl CoA C acyltransferase  dodecanoyl CoA
   Acetyl-CoA + Dodecanoyl CoA n C120CoA ⇌ 3-Oxotetradecanoyl-CoA + Coenzyme A  (cytosol)
   Genes: WP_025567255.1

3. Acyl CoA dehydrogenase  2 methylbutnoyl CoA, EC 1.3.99.2
   O2 + 2 2-Methylbutanoyl-CoA → 2 H2O + 2 Trans-2-Methylbut-2-enoyl-CoA  (cytosol)
   Genes: WP_017871985.1

4. Acyl CoA dehydrogenase  decanoyl CoA, EC 1.1.1, 1.3.99.3
   Nicotinamide adenine dinucleotide + Decanoyl CoA ⇌ Trans-Dec-2-enoyl-CoA + H+ + Nicotinamide adenine dinucleotide - reduced  (cytosol)
   Genes: WP_017871600.1 or WP_025568120.1

5. Acyl CoA dehydrogenase  dodecanoyl CoA
   Nicotinamide adenine dinucleotide + Dodecanoyl CoA n C120CoA ⇌ H+ + Nicotinamide adenine dinucleotide - reduced + Trans Dodec 2 enoyl CoA  (cytosol)
   Genes: WP_017871600.1 or WP_025568120.1

6. 3 hydroxyacyl CoA dehydrogenase
   Nicotinamide adenine dinucleotide + 3-Hydroxy-2-methylpropanoate → H+ + Nicotinamide adenine dinucleotide - reduced + S Methylmalonate semialdehyde  (cytosol)
   Genes: WP_017871028.1

Genes: WP_025567255.1, WP_017871985.1, WP_017871600.1, WP_025568120.1, WP_017871028.1

Subsystem: Lipids